Pathways of neurodegeneration - multiple diseases - Phascolarctos cinereus (koala) (part 2 of 2)
KEGG pathway pcw05022
Organism: Phascolarctos cinereus (koala) (Eukaryotes > Animals > Mammals > other Metatheria)
The steps and any description are KEGG's general ones. This genome's genes are matched to them by orthology.

[Genes]
  NDUFA3 (110219908): NADH dehydrogenase [ubiquinone] 1 alpha subcomplex subunit 3 [K03947]
  COXFA4L2 (110210967): NADH dehydrogenase [ubiquinone] 1 alpha subcomplex subunit 4-like 2 [K03948]
  COXFA4 (110217602): cytochrome c oxidase subunit NDUFA4 [K03948]
  NDUFA5 (110194181): NADH dehydrogenase [ubiquinone] 1 alpha subcomplex subunit 5 [K03949]
  NDUFA6 (110205861): NADH dehydrogenase [ubiquinone] 1 alpha subcomplex subunit 6 [K03950]
  NDUFA7 (110202106): NADH dehydrogenase [ubiquinone] 1 alpha subcomplex subunit 7 [K03951]
  NDUFA8 (110194955): NADH dehydrogenase [ubiquinone] 1 alpha subcomplex subunit 8 [K03952]
  NDUFA9 (110218727): NADH dehydrogenase [ubiquinone] 1 alpha subcomplex subunit 9, mitochondrial [K03953]
  NDUFA10 (110198841): NADH dehydrogenase [ubiquinone] 1 alpha subcomplex subunit 10, mitochondrial [K03954]
  NDUFAB1 (110214596): acyl carrier protein, mitochondrial [K03955]
  NDUFA11 (110197455): NADH dehydrogenase [ubiquinone] 1 alpha subcomplex subunit 11 [K03956]
  NDUFB1 (110204385): NADH dehydrogenase [ubiquinone] 1 beta subcomplex subunit 1 [K03957]
  NDUFB2 (110216136): NADH dehydrogenase [ubiquinone] 1 beta subcomplex subunit 2, mitochondrial [K03958]
  NDUFB3 (110197231): NADH dehydrogenase [ubiquinone] 1 beta subcomplex subunit 3 [K03959]
  NDUFB4 (110208079): NADH dehydrogenase [ubiquinone] 1 beta subcomplex subunit 4 [K03960]
  NDUFB5 (110204606): NADH dehydrogenase [ubiquinone] 1 beta subcomplex subunit 5, mitochondrial [K03961]
  NDUFB6 (110200844): NADH dehydrogenase [ubiquinone] 1 beta subcomplex subunit 6 [K03962]
  NDUFB7 (110203437): NADH dehydrogenase [ubiquinone] 1 beta subcomplex subunit 7 [K03963]
  NDUFB8 (110194368): NADH dehydrogenase [ubiquinone] 1 beta subcomplex subunit 8, mitochondrial isoform X1 [K03964]
  NDUFB9 (110193323): NADH dehydrogenase [ubiquinone] 1 beta subcomplex subunit 9 [K03965]
  NDUFB10 (110222053): NADH dehydrogenase [ubiquinone] 1 beta subcomplex subunit 10 [K03966]
  NDUFC1 (110194911): NADH dehydrogenase [ubiquinone] 1 subunit C1, mitochondrial [K03967]
  CHRM1 (110195377): muscarinic acetylcholine receptor M1 [K04129]
  CHRM3 (110205453): muscarinic acetylcholine receptor M3 isoform X1 [K04131]
  CHRM5 (110215180): muscarinic acetylcholine receptor M5 [K04133]
  GPR37 (110194196): LOW QUALITY PROTEIN: prosaposin receptor GPR37 [K04243]
  PPP3CC (110200396): serine/threonine-protein phosphatase 2B catalytic subunit gamma isoform isoform X1 [K04348; EC 3.1.3.16]
  PPP3CA (110209680): serine/threonine-protein phosphatase 2B catalytic subunit alpha isoform isoform X1 [K04348; EC 3.1.3.16]
  PPP3CB (110221443): serine/threonine-protein phosphatase 2B catalytic subunit beta isoform isoform X1 [K04348; EC 3.1.3.16]
  BDNF (110202027): brain-derived neurotrophic factor isoform X1 [K04355]
  BRAF (110216339): serine/threonine-protein kinase B-raf isoform X1 [K04365; EC 2.7.11.1]
  RAF1 (110204892): RAF proto-oncogene serine/threonine-protein kinase isoform X1 [K04366; EC 2.7.11.1]
  MAP2K1 (110205943): dual specificity mitogen-activated protein kinase kinase 1 [K04368; EC 2.7.12.2]
  MAP2K2 (110197417): dual specificity mitogen-activated protein kinase kinase 2 [K04369; EC 2.7.12.2]
  MAPK1 (110215167): LOW QUALITY PROTEIN: mitogen-activated protein kinase 1 [K04371; EC 2.7.11.24]
  MAPK3 (110221918): mitogen-activated protein kinase 3 [K04371; EC 2.7.11.24]
  ATF4 (110205802): cyclic AMP-dependent transcription factor ATF-4 [K04374]
  MAPT (110215713): microtubule-associated protein tau isoform X1 [K04380]
  IL1A (110192428): interleukin-1 alpha [K04383]
  AXIN2 (110218322): LOW QUALITY PROTEIN: axin-2 [K04385]
  FASLG (110197002): tumor necrosis factor ligand superfamily member 6 [K04389]
  FAS (110198951): tumor necrosis factor receptor superfamily member 6 [K04390]
  RAC1 (110193513): ras-related C3 botulinum toxin substrate 1 isoform X1 [K04392]
  CASP7 (110209601): caspase-7 [K04397; EC 3.4.22.60]
  CASP8 (110197193): caspase-8 [K04398; EC 3.4.22.61]
  CASP9 (110198824): caspase-9 [K04399; EC 3.4.22.62]
  MAP3K10 (110202681): mitogen-activated protein kinase kinase kinase 10 [K04418; EC 2.7.11.25]
  MAP3K5 (110208922): mitogen-activated protein kinase kinase kinase 5 [K04426; EC 2.7.11.25]
  MAP2K7 (110202112): dual specificity mitogen-activated protein kinase kinase 7 isoform X1 [K04431; EC 2.7.12.2]
  MAP2K3 (110223168): dual specificity mitogen-activated protein kinase kinase 3 isoform X1 [K04432; EC 2.7.12.2]
  MAP2K6 (110219359): dual specificity mitogen-activated protein kinase kinase 6 isoform X1 [K04433; EC 2.7.12.2]
  MAPK10 (110209710): mitogen-activated protein kinase 10 isoform X1 [K04440; EC 2.7.11.24]
  MAPK8 (110215514): mitogen-activated protein kinase 8 isoform X1 [K04440; EC 2.7.11.24]
  MAPK9 (110216709): mitogen-activated protein kinase 9 isoform X1 [K04440; EC 2.7.11.24]
  MAPK11 (110205920): LOW QUALITY PROTEIN: mitogen-activated protein kinase 11 [K04441; EC 2.7.11.24]
  MAPK12 (110205921): mitogen-activated protein kinase 12 isoform X1 [K04441; EC 2.7.11.24]
  MAPK13 (110217326): mitogen-activated protein kinase 13 [K04441; EC 2.7.11.24]
  MAPK14 (110217327): mitogen-activated protein kinase 14 isoform X1 [K04441; EC 2.7.11.24]
  DDIT3 (110210977): DNA damage-inducible transcript 3 protein [K04452]
  PSEN1 (110208361): presenilin 1 [K04505; EC 3.4.23.-]
  CAMK2A (110192850): calcium/calmodulin-dependent protein kinase type II subunit alpha isoform X1 [K04515; EC 2.7.11.17]
  CAMK2B (110206572): calcium/calmodulin-dependent protein kinase type II subunit beta isoform X1 [K04515; EC 2.7.11.17]
  CAMK2D (110218623): calcium/calmodulin-dependent protein kinase type II subunit delta isoform X1 [K04515; EC 2.7.11.17]
  CAMK2G (110221437): calcium/calmodulin-dependent protein kinase type II subunit gamma isoform X1 [K04515; EC 2.7.11.17]
  IL1B (110192539): interleukin-1 beta [K04519]
  APP (110214782): amyloid beta A4 protein isoform X1 [K04520]
  PSEN2 (110205512): presenilin 2 [K04522; EC 3.4.23.-]
  HTT (110212213): huntingtin [K04533]
  UBE2L3 (110215172): ubiquitin-conjugating enzyme E2 L3 isoform X1 [K04552; EC 2.3.2.23]
  UBE2L6 (110199670): ubiquitin/ISG15-conjugating enzyme E2 L6 isoform X1 [K04553; EC 2.3.2.23]
  UBE2J2 (110201037): ubiquitin-conjugating enzyme E2 J2 [K04554; EC 2.3.2.23]
  UBE2G2 (110198848): LOW QUALITY PROTEIN: ubiquitin-conjugating enzyme E2 G2 [K04555; EC 2.3.2.23]
  PRKN (110208624): E3 ubiquitin-protein ligase parkin isoform X1 [K04556; EC 2.3.2.31]
  SEPTIN5 (110215220): septin 5 [K04557]
  SNCAIP (110223840): synphilin-1 [K04558]
  HIP1 (110221320): huntingtin interacting protein 1 [K04559]
  STX1A (110221325): syntaxin-1A [K04560]
  SOD1 (110214887): superoxide dismutase, Cu-Zn family [K04565; EC 1.15.1.1]
  CCS (110195456): copper chaperone for superoxide dismutase [K04569]
  110219864: copper chaperone for superoxide dismutase [K04569]
  BCL2L1 (110211412): bcl-2-like protein 1 isoform X1 [K04570]
  NEFL (110218453): neurofilament light polypeptide [K04572]
  NEFM (110218466): neurofilament medium polypeptide (neurofilament 3) [K04573]
  NEFH (110215325): neurofilament heavy polypeptide [K04574]
  ALS2 (110197039): LOW QUALITY PROTEIN: alsin [K04575]
  GRM1 (110208519): LOW QUALITY PROTEIN: metabotropic glutamate receptor 1 [K04603]
  GRM5 (110213450): metabotropic glutamate receptor 5 isoform X1 [K04604]
  GNAQ (110214560): guanine nucleotide-binding protein G(q) subunit alpha [K04634]
  IFT57 (110217501): intraflagellar transport protein 57 homolog [K04638]
  DCTN1 (110220969): LOW QUALITY PROTEIN: dynactin subunit 1 [K04648]
  BID (110218747): BH3-interacting domain death agonist [K04726]
  RELA (110195563): transcription factor p65 isoform X1 [K04735]
  LOC110214950 (110214950): caspase 12 [K04741; EC 3.4.22.-]
  CHRNA7 (110205402): nicotinic acetylcholine receptor alpha-7 [K04809]
  CACNA1B (110205247): LOW QUALITY PROTEIN: voltage-dependent N-type calcium channel subunit alpha-1B [K04849]
  CACNA1C (110218748): LOW QUALITY PROTEIN: voltage-dependent L-type calcium channel subunit alpha-1C [K04850]
  CACNA1D (110197022): voltage-dependent L-type calcium channel subunit alpha-1D isoform X1 [K04851]
  CACNA1F (110201034): voltage-dependent L-type calcium channel subunit alpha-1F [K04853]
  CACNA1S (110219570): voltage-dependent L-type calcium channel subunit alpha-1S [K04857]
  ITPR1 (110195613): inositol 1,4,5-trisphosphate receptor type 1 isoform X1 [K04958]
  ITPR2 (110193334): inositol 1,4,5-trisphosphate receptor type 2 [K04959]
  ITPR3 (110217180): inositol 1,4,5-trisphosphate receptor type 3 [K04960]
  RYR1 (110202421): LOW QUALITY PROTEIN: ryanodine receptor 1 [K04961]
  RYR2 (110217820): LOW QUALITY PROTEIN: ryanodine receptor 2 [K04962]
  RYR3 (110214928): ryanodine receptor 3 [K04963]
  TRPC3 (110223028): transient receptor potential cation channel subfamily C member 3 [K04966]
  SLC6A3 (110201221): sodium-dependent dopamine transporter isoform X1 [K05036]
  TNFRSF1B (110198958): tumor necrosis factor receptor superfamily member 1B isoform X1 [K05141]
  GRIA1 (110202335): glutamate receptor 1 [K05197]
  GRIA2 (110213704): glutamate receptor 2 [K05198]
  GRIA3 (110200953): glutamate receptor 3 isoform X1 [K05199]
  GRIA4 (110214998): glutamate receptor 4 [K05200]
  GRIN1 (110205260): glutamate receptor ionotropic, NMDA 1 isoform X1 [K05208]
  GRIN2A (110198344): glutamate receptor ionotropic, NMDA 2A isoform X1 [K05209]
  GRIN2B (110218783): LOW QUALITY PROTEIN: glutamate receptor ionotropic, NMDA 2B [K05210]
  GRIN2C (110219335): glutamate receptor ionotropic, NMDA 2C isoform X1 [K05211]
  GRIN2D (110219850): LOW QUALITY PROTEIN: glutamate receptor ionotropic, NMDA 2D [K05212]
  IL6 (110213115): interleukin-6 [K05405]
  TBK1 (110211020): serine/threonine-protein kinase TBK1 [K05410; EC 2.7.11.10]
  CSF1 (110218309): macrophage colony-stimulating factor 1 isoform X1 [K05453]
  UCHL1 (110211607): ubiquitin carboxyl-terminal hydrolase L1 [K05611; EC 3.4.19.12]
  PRNP (110207628): major prion protein [K05634]
  PARK7 (110199783): protein DJ-1 [K05687; EC 3.5.1.124]
  PINK1 (110198718): PTEN induced putative kinase 1 [K05688; EC 2.7.11.1]
  ATP2A3 (110193109): LOW QUALITY PROTEIN: sarcoplasmic/endoplasmic reticulum calcium ATPase 3 [K05853; EC 7.2.2.10]
  ATP2A2 (110196847): LOW QUALITY PROTEIN: sarcoplasmic/endoplasmic reticulum calcium ATPase 2 [K05853; EC 7.2.2.10]
  ATP2A1 (110222056): sarcoplasmic/endoplasmic reticulum calcium ATPase 1 isoform X1 [K05853; EC 7.2.2.10]
  PLCB3 (110195440): LOW QUALITY PROTEIN: 1-phosphatidylinositol 4,5-bisphosphate phosphodiesterase beta-3 [K05858; EC 3.1.4.11]
  PLCB1 (110207938): 1-phosphatidylinositol 4,5-bisphosphate phosphodiesterase beta-1 isoform X1 [K05858; EC 3.1.4.11]
  PLCB4 (110207974): 1-phosphatidylinositol 4,5-bisphosphate phosphodiesterase beta-4 isoform X1 [K05858; EC 3.1.4.11]
  PLCB2 (110223673): 1-phosphatidylinositol 4,5-bisphosphate phosphodiesterase beta-2 isoform X1 [K05858; EC 3.1.4.11]
  VDAC1 (110211722): voltage-dependent anion-selective channel protein 1 [K05862]
  SLC25A31 (110209837): ADP/ATP translocase 4 [K05863]
  SLC25A6 (110212779): ADP/ATP translocase 3 [K05863]
  110220099: LOW QUALITY PROTEIN: ADP/ATP translocase 3-like [K05863]
  SLC25A4 (110222593): ADP/ATP translocase 1 [K05863]
  MFN2 (110198989): mitofusin 2 [K06030; EC 3.6.5.-]
  PPP3R1 (110207663): calcineurin subunit B type 1 isoform X1 [K06268]
  ADRM1 (110205179): proteasomal ubiquitin receptor ADRM1 isoform X1 [K06691]
  PSMD9 (110196852): 26S proteasome non-ATPase regulatory subunit 9 [K06693]
  MTOR (110199207): LOW QUALITY PROTEIN: serine/threonine-protein kinase mTOR [K07203; EC 2.7.11.1]
  TUBA1B (110194029): tubulin alpha-1B chain [K07374]
  TUBA1A (110194030): tubulin alpha-1A chain [K07374]
  TUBA1C (110194031): tubulin alpha-1C chain [K07374]
  110215276: tubulin alpha-3 chain isoform X1 [K07374]
  110215278: LOW QUALITY PROTEIN: tubulin alpha-3 chain-like [K07374]
  TUBA8 (110218691): tubulin alpha-8 chain [K07374]
  110219406: LOW QUALITY PROTEIN: tubulin alpha-4A chain-like [K07374]
  110219478: LOW QUALITY PROTEIN: tubulin alpha-1D chain-like [K07374]
  110219648: tubulin alpha-8 chain isoform X1 [K07374]
  TUBB4A (110197482): tubulin beta-4A chain [K07375]
  TUBB (110199409): LOW QUALITY PROTEIN: tubulin beta chain [K07375]
  TUBB2A (110201154): tubulin beta-2A chain [K07375]
  TUBB2B (110201159): tubulin beta-2B chain isoform X1 [K07375]
  TUBB1 (110205155): tubulin beta-1 chain [K07375]
  TUBB4B (110205277): tubulin beta-4B chain [K07375]
  TUBB6 (110207792): tubulin beta-6 chain [K07375]
  TUBB3 (110210483): tubulin beta-3 chain [K07375]
  PRPH (110194157): peripherin [K07607]
  KRAS (110193352): GTPase KRas isoform X1 [K07827]
  110202309: GTPase HRas-like [K07828]
  110203410: GTPase NRas-like [K07828]
  110203411: GTPase HRas-like [K07828]
  NRAS (110219182): GTPase NRas [K07828]
  RAB1A (110207682): ras-related protein Rab-1A isoform X1 [K07874]
  RAB5A (110209035): ras-related protein Rab-5A [K07887]
  RAB8A (110196121): ras-related protein Rab-8A [K07901]
  RAB39B (110200365): Ras-related protein Rab-39B [K07925]
  110206179: Ras-related protein Rab-39B [K07925]
  NOX1 (110192376): NADPH oxidase 1 [K08008]
  ULK2 (110222180): serine/threonine-protein kinase ULK2 [K08269; EC 2.7.11.1]
  ATG13 (110224010): autophagy-related protein 13 [K08331]
  PIK3R4 (110209068): phosphoinositide-3-kinase, regulatory subunit 4 [K08333; EC 2.7.11.1]
  BECN1 (110198380): beclin [K08334]
  HTRA2 (110221089): serine protease HTRA2, mitochondrial [K08669; EC 3.4.21.108]
  HSD17B10 (110201063): 3-hydroxyacyl-CoA dehydrogenase type-2 isoform X1 [K08683; EC 1.1.1.35, 1.1.1.178]
  110203137: cytochrome c [K08738]
  CYCS (110213139): cytochrome c [K08738]
  110218003: cytochrome c [K08738]
  110218411: cytochrome c [K08738]
  UBC (110220335): LOW QUALITY PROTEIN: polyubiquitin-C [K08770]
  UBC (110222103): LOW QUALITY PROTEIN: polyubiquitin-C-like [K08770]
  LRRK2 (110199010): leucine-rich repeat serine\/threonine-protein kinase 2 isoform X1 [K08844; EC 2.7.11.1]
  ARAF (110201017): LOW QUALITY PROTEIN: serine/threonine-protein kinase A-Raf [K08845; EC 2.7.11.1]
  ERN1 (110219285): serine/threonine-protein kinase/endoribonuclease IRE1 isoform X1 [K08852; EC 2.7.11.1, 3.1.26.-]
  EIF2AK3 (110202783): eukaryotic translation initiation factor 2-alpha kinase 3 [K08860; EC 2.7.11.1]
  110192360: casein kinase 1, alpha [K08957; EC 2.7.11.1]
  CSNK1A1 (110192873): casein kinase I isoform X1 [K08957; EC 2.7.11.1]
  CSNK1E (110205779): casein kinase I isoform X1 [K08960; EC 2.7.11.1]
  XBP1 (110215243): LOW QUALITY PROTEIN: X-box-binding protein 1 [K09027]
  ATF6 (110209901): cyclic AMP-dependent transcription factor ATF-6 alpha isoform X1 [K09054]
  TRAP1 (110214546): TNF receptor-associated protein 1 [K09488]
  HSPA5 (110194947): 78 kDa glucose-regulated protein [K09490; EC 5.6.1.10]
  PPIF (110221475): peptidyl-prolyl isomerase F (cyclophilin D) [K09565; EC 5.2.1.8]
  KIF5C (110207171): kinesin heavy chain [K10396; EC 5.6.1.3]
  KIF5A (110210979): LOW QUALITY PROTEIN: kinesin heavy chain [K10396; EC 5.6.1.3]
  KIF5B (110211255): kinesin-1 heavy chain isoform X1 [K10396; EC 5.6.1.3]
  KLC2 (110195476): kinesin light chain 2 [K10407]
  KLC1 (110197326): kinesin light chain 1 isoform X1 [K10407]
  KLC4 (110201301): kinesin light chain 4 [K10407]
  KLC3 (110203644): kinesin light chain 3 [K10407]
  DNAH3 (110193504): LOW QUALITY PROTEIN: dynein heavy chain 3, axonemal [K10408]
  DNAH9 (110193881): LOW QUALITY PROTEIN: dynein heavy chain 9, axonemal [K10408]
  DNAH17 (110193960): dynein heavy chain 17, axonemal isoform X1 [K10408]
  DNAH2 (110194406): dynein heavy chain 2, axonemal isoform X1 [K10408]
  DNAH12 (110195984): dynein heavy chain 12, axonemal isoform X1 [K10408]
  DNAH6 (110196338): dynein heavy chain 6, axonemal [K10408]
  DNAH10 (110196833): LOW QUALITY PROTEIN: dynein heavy chain 10, axonemal [K10408]
  DNAH1 (110197565): LOW QUALITY PROTEIN: dynein heavy chain 1, axonemal [K10408]
  DNAH14 (110205438): LOW QUALITY PROTEIN: dynein heavy chain 14, axonemal [K10408]
  DNAH11 (110213051): dynein heavy chain 11, axonemal isoform X1 [K10408]
  DNAH7 (110213247): dynein heavy chain 7, axonemal isoform X1 [K10408]
  DNAH8 (110217270): LOW QUALITY PROTEIN: dynein heavy chain 8, axonemal [K10408]
  DNAH5 (110223247): dynein heavy chain 5, axonemal isoform X1 [K10408]
  DNAI1 (110194544): dynein intermediate chain 1, axonemal isoform X1 [K10409]
  DNALI1 (110206344): axonemal dynein light intermediate polypeptide 1 isoform X1 [K10410]
  DNAL1 (110208354): dynein light chain 1, axonemal isoform X1 [K10411]
  DNAL4 (110205792): dynein light chain 4, axonemal [K10412]
  DCTN2 (110210976): dynactin subunit 2 isoform X1 [K10424]
  DCTN3 (110194562): dynactin subunit 3 [K10425]
  DCTN4 (110192852): dynactin subunit 4 [K10426]
  DCTN5 (110202447): dynactin subunit 5 isoform X1 [K10427]
  DCTN6 (110222990): LOW QUALITY PROTEIN: dynactin subunit 6 [K10428]
  MAP1LC3C (110205400): microtubule-associated protein 1 light chain [K10435]
  MAP1LC3B (110210328): microtubule-associated protein 1 light chain [K10435]
  MAP1LC3A (110216853): microtubule-associated protein 1 light chain [K10435]
  UBE2G1 (110193069): ubiquitin-conjugating enzyme E2 G1 [K10575; EC 2.3.2.23]
  UBE2J1 (110192031): LOW QUALITY PROTEIN: ubiquitin-conjugating enzyme E2 J1 [K10578; EC 2.3.2.23]
  UBA7 (110216874): LOW QUALITY PROTEIN: ubiquitin-like modifier-activating enzyme 7 [K10698; EC 6.2.1.45]
  VAPB (110205148): vesicle-associated membrane protein-associated protein B [K10707]
  SEM1 (110217633): 26S proteasome complex subunit SEM1 [K10881]
  DNAI2 (110219360): dynein intermediate chain 2, axonemal [K11143]
  NDUFB11 (110217509): LOW QUALITY PROTEIN: NADH dehydrogenase [ubiquinone] 1 beta subcomplex subunit 11, mitochondrial [K11351]
  NDUFA12 (110221795): NADH dehydrogenase [ubiquinone] 1 alpha subcomplex subunit 12 [K11352]
  NDUFA13 (110196178): NADH dehydrogenase [ubiquinone] 1 alpha subcomplex subunit 13 [K11353]
  TOMM40 (110219894): mitochondrial import receptor subunit TOM40 homolog [K11518]
  DERL1 (110193287): Derlin-1 [K11519]
  CDK5R1 (110192281): cyclin-dependent kinase 5 activator 1 [K11716]
  DLG4 (110194304): discs large protein 4 [K11828]
  ATXN3 (110220274): ataxin-3 [K11863; EC 3.4.22.-]
  PTGS2 (110206875): prostaglandin G/H synthase 2 [K11987; EC 1.14.99.1]
  CHMP2B (110197103): charged multivesicular body protein 2b [K12192]
  TANK (110220726): TRAF family member-associated NF-kappa-B activator [K12650]
  FUS (110223099): LOW QUALITY PROTEIN: RNA-binding protein FUS [K13098]
  NOS1 (110222812): LOW QUALITY PROTEIN: nitric oxide synthase, brain [K13240; EC 1.14.13.39]
  NOS2 (110192171): nitric oxide synthase, inducible [K13241; EC 1.14.13.39]
  VCP (110201439): transitional endoplasmic reticulum ATPase isoform X1 [K13525]
  BAK1 (110217311): bcl-2 homologous antagonist/killer [K14021]
  SQSTM1 (110216726): sequestosome-1 isoform X1 [K14381]
  VDAC2 (110221481): voltage-dependent anion-selective channel protein 2 [K15040]
  VDAC3 (110196425): voltage-dependent anion-selective channel protein 3 isoform X1 [K15041]
  PDYN (110193721): proenkephalin-B [K15840]
  ACTR1A (110194926): alpha-centractin isoform X1 [K16575]
  ACTR1B (110206556): beta-centractin [K16575]
  ACTR10 (110208411): actin-related protein 10 [K16576]
  RB1CC1 (110221355): RB1-inducible coiled-coil protein 1 isoform X1 [K17589]
  ZFYVE1 (110208363): zinc finger FYVE domain-containing protein 1 isoform X1 [K17603]
  ATG14 (110208398): beclin 1-associated autophagy-related key regulator [K17889]
  ATG2A (110195313): autophagy-related protein 2 [K17906]
  ATG2B (110222372): autophagy-related protein 2 [K17906]
  WIPI1 (110218293): autophagy-related protein 18 [K17908]
  WIPI2 (110223111): autophagy-related protein 18 [K17908]
  AMBRA1 (110224007): activating molecule in BECN1-regulated autophagy protein 1 [K17985]
  SPG11 (110223606): spatacsin isoform X1 [K19026]
  PRKCB (110214622): protein kinase C beta type isoform X1 [K19662; EC 2.7.11.13]
  PRKCG (110220182): LOW QUALITY PROTEIN: protein kinase C gamma type [K19663; EC 2.7.11.13]
  AGER (110199342): receptor for advanced glycosylation end products [K19722]
  ATG101 (110194054): autophagy-related protein 101 [K19730]
  OPTN (110217351): optineurin [K19946]
  SIGMAR1 (110194567): sigma non-opioid intracellular receptor 1 [K20719]
  MCU (110221459): calcium uniporter protein, mitochondrial isoform X1 [K20858]
  NRBF2 (110216410): nuclear receptor-binding factor 2 [K21246]
  MFN1 (110204539): mitofusin 1 [K21356; EC 3.6.5.-]
  ULK1 (110220320): serine/threonine-protein kinase ULK1 [K21357; EC 2.7.11.1]
  CYBB (110203146): NADPH oxidase 2 [K21421; EC 1.-.-.-]
  NOX4 (110213454): NADPH oxidase 4 [K21423; EC 1.6.3.-]
  FIG4 (110222905): phosphatidylinositol 3,5-bisphosphate 5-phosphatase [K22913; EC 3.1.3.-]
  TARDBP (110199263): TAR DNA-binding protein 43 [K23600]
  C9orf72 (110198633): guanine nucleotide exchange protein C9orf72 [K23609]
  WDR41 (110216569): WD repeat-containing protein 41 [K23610]
  SMCR8 (110194807): guanine nucleotide exchange protein SMCR8 [K23611]
  ATXN1L (110192516): ataxin-1 [K23616]
  ATXN1 (110208692): ataxin-1 [K23616]
  ATXN2 (110196797): ataxin-2 [K23625]
  ATXN2L (110221875): ataxin-2 [K23625]
  SPTBN2 (110195354): spectrin beta, non-erythrocytic 2 [K23932]
